MapMan bin: Redox homeostasis > tocopherol biosynthesis > phytol kinase (VTE5)
Species: Solanum tuberosum
Database: MapMan bin assignment (PLAZA 5.0)
Identifier: 10.6.7
Parent bin: Redox homeostasis > tocopherol biosynthesis

Genes assigned to this bin (2):
- LOC102599461 (probable phytol kinase 1, chloroplastic)
- LOC102606110 (probable phytol kinase 3, chloroplastic)
